L-isoleucine biosynthesis in Acrocarpospora corrugata

Class: Amino-acid biosynthesis. Proteins placed by automatic annotation (unreviewed entries).

Sub-pathway: 2-oxobutanoate from pyruvate
Step 1 of 3: (R)-citramalate synthase (EC 2.3.3.21). Genes: cimA (Acor_20010, A0A5M3W050)
  pyruvate + acetyl-CoA + H2O = (3R)-citramalate + CoA + H(+) [RHEA:19045]

Sub-pathway: L-isoleucine from 2-oxobutanoate
Step 1 of 4: acetolactate synthase (EC 2.2.1.6). Genes: ilvH (Acor_20180, A0A5M3VT47), ilvB_2 (Acor_20190, A0A5M3VTQ1)
  2 pyruvate + H(+) = (2S)-2-acetolactate + CO2 [RHEA:25249]
Step 2 of 4: ketol-acid reductoisomerase (NADP(+)) (EC 1.1.1.86); ketol-acid reductoisomerase [NAD(P)(+)] (EC 1.1.1.383). Genes: ilvC1 (Acor_20170, A0A5M3VTU7)
  (2R)-2,3-dihydroxy-3-methylbutanoate + NADP(+) = (2S)-2-acetolactate + NADPH + H(+) [RHEA:22068]
  (2R,3R)-2,3-dihydroxy-3-methylpentanoate + NADP(+) = (S)-2-ethyl-2-hydroxy-3-oxobutanoate + NADPH + H(+) [RHEA:13493]
Step 3 of 4: dihydroxy-acid dehydratase (EC 4.2.1.9). Genes: ilvD (Acor_18900, A0A5M3VSS8)
  (2R,3R)-2,3-dihydroxy-3-methylpentanoate = (S)-3-methyl-2-oxopentanoate + H2O [RHEA:27694]
  (2R)-2,3-dihydroxy-3-methylbutanoate = 3-methyl-2-oxobutanoate + H2O [RHEA:24809]
Step 4 of 4: branched-chain-amino-acid transaminase (EC 2.6.1.42). Genes: ilvE (Acor_20030, A0A5M3VVH2)
  L-isoleucine + 2-oxoglutarate = (S)-3-methyl-2-oxopentanoate + L-glutamate [RHEA:24801]
  L-leucine + 2-oxoglutarate = 4-methyl-2-oxopentanoate + L-glutamate [RHEA:18321]
  L-valine + 2-oxoglutarate = 3-methyl-2-oxobutanoate + L-glutamate [RHEA:24813]
